Regulon: OPUNC05G11000 targets (part 5 of 5)
Species: Oryza punctata
Database: PlantRegMap
Method: promoter scan with the factor's binding motif, no further support

Genes with the motif in their promoter, continued:
OPUNC09G07830, OPUNC09G07880, OPUNC09G07890, OPUNC09G07900, OPUNC09G07920, OPUNC09G07930, OPUNC09G07970, OPUNC09G08120, OPUNC09G08200, OPUNC09G08210, OPUNC09G08270, OPUNC09G08290, OPUNC09G08350, OPUNC09G08420, OPUNC09G08430, OPUNC09G08470, OPUNC09G08530, OPUNC09G08550, OPUNC09G08570, OPUNC09G08600, OPUNC09G08680, OPUNC09G08700, OPUNC09G08710, OPUNC09G08730, OPUNC09G08740,
OPUNC09G08880, OPUNC09G08890, OPUNC09G08900, OPUNC09G08910, OPUNC09G08920, OPUNC09G08950, OPUNC09G08960, OPUNC09G09010, OPUNC09G09030, OPUNC09G09040, OPUNC09G09050, OPUNC09G09060, OPUNC09G09070, OPUNC09G09100, OPUNC09G09160, OPUNC09G09180, OPUNC09G09210, OPUNC09G09290, OPUNC09G09360, OPUNC09G09410, OPUNC09G09440, OPUNC09G09550, OPUNC09G09570, OPUNC09G09630, OPUNC09G09680,
OPUNC09G09780, OPUNC09G09790, OPUNC09G09810, OPUNC09G09830, OPUNC09G09850, OPUNC09G09890, OPUNC09G09900, OPUNC09G09940, OPUNC09G10000, OPUNC09G10010, OPUNC09G10040, OPUNC09G10060, OPUNC09G10110, OPUNC09G10130, OPUNC09G10160, OPUNC09G10180, OPUNC09G10350, OPUNC09G10380, OPUNC09G10400, OPUNC09G10480, OPUNC09G10500, OPUNC09G10510, OPUNC09G10620, OPUNC09G10660, OPUNC09G10700,
OPUNC09G10870, OPUNC09G10930, OPUNC09G10980, OPUNC09G11010, OPUNC09G11030, OPUNC09G11040, OPUNC09G11050, OPUNC09G11060, OPUNC09G11150, OPUNC09G11250, OPUNC09G11270, OPUNC09G11430, OPUNC09G11530, OPUNC09G11540, OPUNC09G11550, OPUNC09G11570, OPUNC09G11590, OPUNC09G11600, OPUNC09G11650, OPUNC09G11680, OPUNC09G11700, OPUNC09G11710, OPUNC09G11750, OPUNC09G11800, OPUNC09G11980,
OPUNC09G12080, OPUNC09G12090, OPUNC09G12120, OPUNC09G12130, OPUNC09G12190, OPUNC09G12200, OPUNC09G12210, OPUNC09G12250, OPUNC09G12320, OPUNC09G12340, OPUNC09G12360, OPUNC09G12370, OPUNC09G12460, OPUNC09G12490, OPUNC09G12550, OPUNC09G12570, OPUNC09G12660, OPUNC09G12710, OPUNC09G12780, OPUNC09G12800, OPUNC09G12830, OPUNC09G12850, OPUNC09G12910, OPUNC09G12950, OPUNC09G13040,
OPUNC09G13060, OPUNC09G13170, OPUNC09G13180, OPUNC09G13190, OPUNC09G13210, OPUNC09G13250, OPUNC09G13290, OPUNC09G13320, OPUNC09G13350, OPUNC09G13400, OPUNC09G13430, OPUNC09G13450, OPUNC09G13480, OPUNC09G13500, OPUNC09G13530, OPUNC09G13570, OPUNC09G13580, OPUNC09G13600, OPUNC09G13670, OPUNC09G13680, OPUNC09G13720, OPUNC09G13730, OPUNC09G13740, OPUNC09G13750, OPUNC09G13810,
OPUNC09G13830, OPUNC09G13840, OPUNC09G13850, OPUNC09G13860, OPUNC09G13870, OPUNC09G13900, OPUNC09G13910, OPUNC09G13970, OPUNC09G13980, OPUNC09G13990, OPUNC09G14000, OPUNC09G14010, OPUNC09G14080, OPUNC09G14100, OPUNC09G14110, OPUNC09G14160, OPUNC09G14200, OPUNC09G14240, OPUNC09G14270, OPUNC09G14280, OPUNC09G14380, OPUNC09G14430, OPUNC09G14480, OPUNC09G14510, OPUNC09G14640,
OPUNC09G14700, OPUNC09G14710, OPUNC09G14810, OPUNC09G14840, OPUNC09G14850, OPUNC09G14870, OPUNC09G14880, OPUNC09G14900, OPUNC09G14910, OPUNC09G14920, OPUNC09G14930, OPUNC09G14960, OPUNC09G15000, OPUNC09G15070, OPUNC09G15090, OPUNC09G15140, OPUNC09G15150, OPUNC09G15180, OPUNC09G15200, OPUNC09G15210, OPUNC09G15230, OPUNC09G15330, OPUNC09G15340, OPUNC09G15350, OPUNC09G15360,
OPUNC09G15390, OPUNC09G15400, OPUNC09G15420, OPUNC09G15440, OPUNC09G15480, OPUNC09G15490, OPUNC09G15550, OPUNC09G15560, OPUNC09G15570, OPUNC09G15600, OPUNC09G15610, OPUNC09G15620, OPUNC09G15640, OPUNC09G15650, OPUNC09G15660, OPUNC09G15800, OPUNC09G15820, OPUNC09G15850, OPUNC09G15860, OPUNC09G15870, OPUNC09G15930, OPUNC09G15950, OPUNC09G16000, OPUNC09G16030, OPUNC09G16050,
OPUNC09G16060, OPUNC09G16070, OPUNC09G16090, OPUNC09G16110, OPUNC09G16140, OPUNC09G16170, OPUNC09G16250, OPUNC09G16270, OPUNC09G16340, OPUNC09G16350, OPUNC09G16370, OPUNC09G16390, OPUNC09G16430, OPUNC09G16450, OPUNC09G16480, OPUNC09G16520, OPUNC09G16540, OPUNC09G16580, OPUNC09G16620, OPUNC09G16630, OPUNC09G16640, OPUNC09G16690, OPUNC09G17010, OPUNC09G17020, OPUNC09G17030,
OPUNC09G17040, OPUNC09G17140, OPUNC09G17150, OPUNC09G17230, OPUNC09G17240, OPUNC09G17250, OPUNC09G17260, OPUNC09G17290, OPUNC09G17300, OPUNC09G17340, OPUNC09G17370, OPUNC09G17410, OPUNC09G17460, OPUNC09G17490, OPUNC09G17530, OPUNC09G17560, OPUNC09G17580, OPUNC09G17610, OPUNC09G17620, OPUNC09G17670, OPUNC09G17710, OPUNC09G17720, OPUNC09G17740, OPUNC09G17780, OPUNC09G17810,
OPUNC09G17820, OPUNC09G17890, OPUNC09G17900, OPUNC09G17910, OPUNC09G17970, OPUNC09G17980, OPUNC09G17990, OPUNC09G18000, OPUNC09G18270, OPUNC09G18460, OPUNC09G18480, OPUNC09G18500, OPUNC09G18520, OPUNC09G18550, OPUNC09G18600, OPUNC09G18630, OPUNC09G18660, OPUNC09G18700, OPUNC09G18710, OPUNC09G18760, OPUNC09G18770, OPUNC09G18790, OPUNC10G00020, OPUNC10G00130, OPUNC10G00250,
OPUNC10G00260, OPUNC10G00280, OPUNC10G00290, OPUNC10G00420, OPUNC10G00470, OPUNC10G00480, OPUNC10G00570, OPUNC10G00620, OPUNC10G00640, OPUNC10G00650, OPUNC10G00780, OPUNC10G00820, OPUNC10G00870, OPUNC10G00930, OPUNC10G00950, OPUNC10G01030, OPUNC10G01050, OPUNC10G01090, OPUNC10G01100, OPUNC10G01110, OPUNC10G01130, OPUNC10G01160, OPUNC10G01170, OPUNC10G01360, OPUNC10G01390,
OPUNC10G01400, OPUNC10G01410, OPUNC10G01430, OPUNC10G01620, OPUNC10G01670, OPUNC10G01690, OPUNC10G01700, OPUNC10G01780, OPUNC10G01790, OPUNC10G01800, OPUNC10G01820, OPUNC10G01860, OPUNC10G01890, OPUNC10G01930, OPUNC10G01940, OPUNC10G01960, OPUNC10G01970, OPUNC10G02000, OPUNC10G02010, OPUNC10G02020, OPUNC10G02260, OPUNC10G02270, OPUNC10G02280, OPUNC10G02370, OPUNC10G02440,
OPUNC10G02500, OPUNC10G02530, OPUNC10G02610, OPUNC10G02630, OPUNC10G02760, OPUNC10G02860, OPUNC10G02990, OPUNC10G03000, OPUNC10G03020, OPUNC10G03110, OPUNC10G03120, OPUNC10G03140, OPUNC10G03170, OPUNC10G03190, OPUNC10G03390, OPUNC10G03510, OPUNC10G03560, OPUNC10G03610, OPUNC10G03680, OPUNC10G03840, OPUNC10G03930, OPUNC10G04010, OPUNC10G04020, OPUNC10G04060, OPUNC10G04390,
OPUNC10G04510, OPUNC10G04610, OPUNC10G04620, OPUNC10G04630, OPUNC10G04680, OPUNC10G04690, OPUNC10G04710, OPUNC10G04960, OPUNC10G05050, OPUNC10G05120, OPUNC10G05180, OPUNC10G05200, OPUNC10G05210, OPUNC10G05220, OPUNC10G05250, OPUNC10G05310, OPUNC10G05390, OPUNC10G05420, OPUNC10G05590, OPUNC10G05660, OPUNC10G05750, OPUNC10G05820, OPUNC10G05840, OPUNC10G05900, OPUNC10G05980,
OPUNC10G06080, OPUNC10G06190, OPUNC10G06250, OPUNC10G06270, OPUNC10G06280, OPUNC10G06300, OPUNC10G06400, OPUNC10G06440, OPUNC10G06490, OPUNC10G06590, OPUNC10G06650, OPUNC10G06660, OPUNC10G06710, OPUNC10G06840, OPUNC10G06880, OPUNC10G06890, OPUNC10G06930, OPUNC10G06980, OPUNC10G07060, OPUNC10G07070, OPUNC10G07090, OPUNC10G07200, OPUNC10G07210, OPUNC10G07270, OPUNC10G07340,
OPUNC10G07420, OPUNC10G07430, OPUNC10G07440, OPUNC10G07450, OPUNC10G07510, OPUNC10G07530, OPUNC10G07590, OPUNC10G07610, OPUNC10G07670, OPUNC10G07680, OPUNC10G07690, OPUNC10G07700, OPUNC10G07710, OPUNC10G07790, OPUNC10G07800, OPUNC10G07830, OPUNC10G07840, OPUNC10G07870, OPUNC10G07970, OPUNC10G07980, OPUNC10G08030, OPUNC10G08060, OPUNC10G08120, OPUNC10G08220, OPUNC10G08250,
OPUNC10G08260, OPUNC10G08280, OPUNC10G08290, OPUNC10G08350, OPUNC10G08370, OPUNC10G08400, OPUNC10G08420, OPUNC10G08440, OPUNC10G08460, OPUNC10G08470, OPUNC10G08510, OPUNC10G08520, OPUNC10G08530, OPUNC10G08540, OPUNC10G08550, OPUNC10G08560, OPUNC10G08630, OPUNC10G08700, OPUNC10G08720, OPUNC10G08860, OPUNC10G08890, OPUNC10G08920, OPUNC10G08930, OPUNC10G08950, OPUNC10G08960,
OPUNC10G08970, OPUNC10G09030, OPUNC10G09080, OPUNC10G09090, OPUNC10G09130, OPUNC10G09140, OPUNC10G09150, OPUNC10G09210, OPUNC10G09380, OPUNC10G09440, OPUNC10G09460, OPUNC10G09490, OPUNC10G09580, OPUNC10G09630, OPUNC10G09640, OPUNC10G09700, OPUNC10G09760, OPUNC10G09770, OPUNC10G09780, OPUNC10G09790, OPUNC10G09800, OPUNC10G09870, OPUNC10G09920, OPUNC10G09950, OPUNC10G09960,
OPUNC10G09990, OPUNC10G10030, OPUNC10G10090, OPUNC10G10200, OPUNC10G10390, OPUNC10G10410, OPUNC10G10420, OPUNC10G10440, OPUNC10G10460, OPUNC10G10480, OPUNC10G10500, OPUNC10G10520, OPUNC10G10530, OPUNC10G10580, OPUNC10G10610, OPUNC10G10650, OPUNC10G10670, OPUNC10G10680, OPUNC10G10690, OPUNC10G10720, OPUNC10G10740, OPUNC10G10780, OPUNC10G10820, OPUNC10G10840, OPUNC10G10850,
OPUNC10G10860, OPUNC10G10870, OPUNC10G10920, OPUNC10G10970, OPUNC10G11010, OPUNC10G11020, OPUNC10G11040, OPUNC10G11110, OPUNC10G11140, OPUNC10G11190, OPUNC10G11270, OPUNC10G11330, OPUNC10G11340, OPUNC10G11370, OPUNC10G11380, OPUNC10G11390, OPUNC10G11400, OPUNC10G11410, OPUNC10G11440, OPUNC10G11500, OPUNC10G11560, OPUNC10G11590, OPUNC10G11600, OPUNC10G11610, OPUNC10G11630,
OPUNC10G11680, OPUNC10G11690, OPUNC10G11720, OPUNC10G11780, OPUNC10G11800, OPUNC10G11830, OPUNC10G11900, OPUNC10G11910, OPUNC10G11920, OPUNC10G12080, OPUNC10G12100, OPUNC10G12110, OPUNC10G12120, OPUNC10G12180, OPUNC10G12220, OPUNC10G12230, OPUNC10G12250, OPUNC10G12260, OPUNC10G12270, OPUNC10G12290, OPUNC10G12340, OPUNC10G12360, OPUNC10G12380, OPUNC10G12400, OPUNC10G12420,
OPUNC10G12460, OPUNC10G12470, OPUNC10G12480, OPUNC10G12490, OPUNC10G12500, OPUNC10G12510, OPUNC10G12530, OPUNC10G12540, OPUNC10G12570, OPUNC10G12690, OPUNC10G12700, OPUNC10G12710, OPUNC10G12730, OPUNC10G12800, OPUNC10G12820, OPUNC10G12860, OPUNC10G12880, OPUNC10G12890, OPUNC10G12900, OPUNC10G12910, OPUNC10G12920, OPUNC10G12930, OPUNC10G13060, OPUNC10G13260, OPUNC10G13290,
OPUNC10G13300, OPUNC10G13350, OPUNC10G13360, OPUNC10G13460, OPUNC10G13490, OPUNC10G13520, OPUNC10G13540, OPUNC10G13550, OPUNC10G13560, OPUNC10G13570, OPUNC10G13590, OPUNC10G13710, OPUNC10G13720, OPUNC10G13730, OPUNC10G13740, OPUNC10G13750, OPUNC10G13760, OPUNC10G13790, OPUNC10G13800, OPUNC10G13860, OPUNC10G13900, OPUNC10G14000, OPUNC10G14060, OPUNC10G14100, OPUNC10G14180,
OPUNC10G14280, OPUNC10G14330, OPUNC10G14340, OPUNC10G14350, OPUNC10G14360, OPUNC10G14400, OPUNC10G14430, OPUNC10G14440, OPUNC10G14470, OPUNC10G14480, OPUNC10G14520, OPUNC10G14530, OPUNC10G14540, OPUNC10G14690, OPUNC10G14710, OPUNC10G14720, OPUNC10G15040, OPUNC10G15060, OPUNC10G15080, OPUNC10G15110, OPUNC10G15120, OPUNC10G15140, OPUNC10G15210, OPUNC10G15250, OPUNC10G15350,
OPUNC10G15360, OPUNC10G15390, OPUNC10G15410, OPUNC10G15500, OPUNC10G15520, OPUNC10G15620, OPUNC10G15640, OPUNC10G15700, OPUNC10G15710, OPUNC10G15810, OPUNC10G15860, OPUNC10G16010, OPUNC10G16090, OPUNC10G16120, OPUNC10G16170, OPUNC10G16180, OPUNC10G16190, OPUNC10G16200, OPUNC10G16210, OPUNC10G16230, OPUNC10G16240, OPUNC10G16260, OPUNC10G16370, OPUNC10G16390, OPUNC10G16490,
OPUNC10G16510, OPUNC10G16520, OPUNC10G16560, OPUNC10G16580, OPUNC10G16600, OPUNC10G16620, OPUNC10G16640, OPUNC10G16730, OPUNC10G16790, OPUNC10G16800, OPUNC10G16820, OPUNC10G16860, OPUNC10G16870, OPUNC10G16890, OPUNC10G16940, OPUNC10G16950, OPUNC10G16980, OPUNC10G16990, OPUNC10G17010, OPUNC10G17050, OPUNC10G17060, OPUNC10G17070, OPUNC10G17200, OPUNC10G17210, OPUNC10G17220,
OPUNC10G17310, OPUNC10G17340, OPUNC10G17350, OPUNC10G17380, OPUNC10G17390, OPUNC10G17410, OPUNC10G17440, OPUNC10G17510, OPUNC10G17520, OPUNC10G17570, OPUNC10G17670, OPUNC10G17690, OPUNC10G17750, OPUNC10G17770, OPUNC10G17800, OPUNC10G17830, OPUNC10G17900, OPUNC10G17930, OPUNC10G17950, OPUNC10G17970, OPUNC10G17980, OPUNC10G18070, OPUNC10G18160, OPUNC10G18180, OPUNC10G18240,
OPUNC10G18250, OPUNC10G18280, OPUNC10G18330, OPUNC11G00040, OPUNC11G00050, OPUNC11G00090, OPUNC11G00290, OPUNC11G00340, OPUNC11G00350, OPUNC11G00360, OPUNC11G00390, OPUNC11G00420, OPUNC11G00430, OPUNC11G00440, OPUNC11G00450, OPUNC11G00460, OPUNC11G00490, OPUNC11G00610, OPUNC11G00680, OPUNC11G00750, OPUNC11G00760, OPUNC11G00780, OPUNC11G00890, OPUNC11G00950, OPUNC11G01070,
OPUNC11G01110, OPUNC11G01120, OPUNC11G01130, OPUNC11G01150, OPUNC11G01160, OPUNC11G01250, OPUNC11G01270, OPUNC11G01300, OPUNC11G01310, OPUNC11G01350, OPUNC11G01370, OPUNC11G01390, OPUNC11G01400, OPUNC11G01410, OPUNC11G01460, OPUNC11G01470, OPUNC11G01580, OPUNC11G01670, OPUNC11G01710, OPUNC11G01900, OPUNC11G01950, OPUNC11G01960, OPUNC11G02000, OPUNC11G02040, OPUNC11G02120,
OPUNC11G02200, OPUNC11G02210, OPUNC11G02280, OPUNC11G02300, OPUNC11G02370, OPUNC11G02450, OPUNC11G02490, OPUNC11G02570, OPUNC11G02630, OPUNC11G02640, OPUNC11G02720, OPUNC11G02750, OPUNC11G02850, OPUNC11G02890, OPUNC11G02910, OPUNC11G02920, OPUNC11G02930, OPUNC11G02970, OPUNC11G03020, OPUNC11G03040, OPUNC11G03140, OPUNC11G03160, OPUNC11G03170, OPUNC11G03180, OPUNC11G03240,
OPUNC11G03250, OPUNC11G03270, OPUNC11G03280, OPUNC11G03310, OPUNC11G03360, OPUNC11G03440, OPUNC11G03480, OPUNC11G03500, OPUNC11G03530, OPUNC11G03540, OPUNC11G03550, OPUNC11G03590, OPUNC11G03620, OPUNC11G03860, OPUNC11G03900, OPUNC11G03920, OPUNC11G03940, OPUNC11G03990, OPUNC11G04060, OPUNC11G04150, OPUNC11G04160, OPUNC11G04190, OPUNC11G04200, OPUNC11G04220, OPUNC11G04350,
OPUNC11G04390, OPUNC11G04420, OPUNC11G04430, OPUNC11G04450, OPUNC11G04460, OPUNC11G04470, OPUNC11G04480, OPUNC11G04490, OPUNC11G04520, OPUNC11G04530, OPUNC11G04540, OPUNC11G04550, OPUNC11G04590, OPUNC11G04620, OPUNC11G04630, OPUNC11G04640, OPUNC11G04650, OPUNC11G04660, OPUNC11G04670, OPUNC11G04720, OPUNC11G04730, OPUNC11G04740, OPUNC11G04820, OPUNC11G04850, OPUNC11G04860,
OPUNC11G04890, OPUNC11G04900, OPUNC11G04950, OPUNC11G05080, OPUNC11G05090, OPUNC11G05150, OPUNC11G05200, OPUNC11G05220, OPUNC11G05260, OPUNC11G05410, OPUNC11G05420, OPUNC11G05450, OPUNC11G05490, OPUNC11G05530, OPUNC11G05600, OPUNC11G05690, OPUNC11G05720, OPUNC11G05800, OPUNC11G05940, OPUNC11G05960, OPUNC11G06060, OPUNC11G06070, OPUNC11G06100, OPUNC11G06140, OPUNC11G06160,
OPUNC11G06190, OPUNC11G06350, OPUNC11G06360, OPUNC11G06370, OPUNC11G06570, OPUNC11G06620, OPUNC11G06640, OPUNC11G06670, OPUNC11G06750, OPUNC11G06800, OPUNC11G06810, OPUNC11G06880, OPUNC11G06950, OPUNC11G06960, OPUNC11G07030, OPUNC11G07090, OPUNC11G07100, OPUNC11G07180, OPUNC11G07260, OPUNC11G07290, OPUNC11G07350, OPUNC11G07360, OPUNC11G07510, OPUNC11G07550, OPUNC11G07670,
OPUNC11G07730, OPUNC11G07760, OPUNC11G07850, OPUNC11G07870, OPUNC11G07920, OPUNC11G07980, OPUNC11G08050, OPUNC11G08060, OPUNC11G08070, OPUNC11G08080, OPUNC11G08090, OPUNC11G08100, OPUNC11G08110, OPUNC11G08120, OPUNC11G08190, OPUNC11G08280, OPUNC11G08430, OPUNC11G08470, OPUNC11G08540, OPUNC11G08630, OPUNC11G08680, OPUNC11G08690, OPUNC11G08720, OPUNC11G08770, OPUNC11G08830,
OPUNC11G08840, OPUNC11G08900, OPUNC11G08960, OPUNC11G08970, OPUNC11G08990, OPUNC11G09060, OPUNC11G09230, OPUNC11G09280, OPUNC11G09340, OPUNC11G09390, OPUNC11G09400, OPUNC11G09450, OPUNC11G09540, OPUNC11G09630, OPUNC11G09870, OPUNC11G09890, OPUNC11G09900, OPUNC11G10030, OPUNC11G10120, OPUNC11G10270, OPUNC11G10280, OPUNC11G10310, OPUNC11G10410, OPUNC11G10430, OPUNC11G10540,
OPUNC11G10550, OPUNC11G10840, OPUNC11G10870, OPUNC11G10880, OPUNC11G10980, OPUNC11G10990, OPUNC11G11000, OPUNC11G11230, OPUNC11G11320, OPUNC11G11360, OPUNC11G11370, OPUNC11G11380, OPUNC11G11400, OPUNC11G11470, OPUNC11G11480, OPUNC11G11520, OPUNC11G11530, OPUNC11G11550, OPUNC11G11560, OPUNC11G11580, OPUNC11G11590, OPUNC11G11600, OPUNC11G11640, OPUNC11G11650, OPUNC11G11720,
OPUNC11G11760, OPUNC11G11900, OPUNC11G11930, OPUNC11G11960, OPUNC11G12000, OPUNC11G12050, OPUNC11G12240, OPUNC11G12300, OPUNC11G12360, OPUNC11G12380, OPUNC11G12400, OPUNC11G12410, OPUNC11G12420, OPUNC11G12440, OPUNC11G12490, OPUNC11G12530, OPUNC11G12560, OPUNC11G12580, OPUNC11G12680, OPUNC11G12720, OPUNC11G12730, OPUNC11G12750, OPUNC11G12780, OPUNC11G12860, OPUNC11G12890,
OPUNC11G12900, OPUNC11G12960, OPUNC11G12980, OPUNC11G12990, OPUNC11G13010, OPUNC11G13020, OPUNC11G13030, OPUNC11G13040, OPUNC11G13060, OPUNC11G13100, OPUNC11G13140, OPUNC11G13180, OPUNC11G13230, OPUNC11G13270, OPUNC11G13330, OPUNC11G13360, OPUNC11G13370, OPUNC11G13380, OPUNC11G13420, OPUNC11G13430, OPUNC11G13500, OPUNC11G13510, OPUNC11G13520, OPUNC11G13530, OPUNC11G13550,
OPUNC11G13580, OPUNC11G13590, OPUNC11G13630, OPUNC11G13640, OPUNC11G13660, OPUNC11G13670, OPUNC11G13700, OPUNC11G13730, OPUNC11G13760, OPUNC11G13770, OPUNC11G13860, OPUNC11G13970, OPUNC11G13980, OPUNC11G14000, OPUNC11G14040, OPUNC11G14100, OPUNC11G14160, OPUNC11G14180, OPUNC11G14270, OPUNC11G14280, OPUNC11G14390, OPUNC11G14400, OPUNC11G14410, OPUNC11G14510, OPUNC11G14520,
OPUNC11G14530, OPUNC11G14540, OPUNC11G14560, OPUNC11G14580, OPUNC11G14610, OPUNC11G14620, OPUNC11G14650, OPUNC11G14660, OPUNC11G14720, OPUNC11G14820, OPUNC11G14850, OPUNC11G14860, OPUNC11G14870, OPUNC11G14890, OPUNC11G15000, OPUNC11G15040, OPUNC11G15150, OPUNC11G15220, OPUNC11G15250, OPUNC11G15260, OPUNC11G15270, OPUNC11G15280, OPUNC11G15300, OPUNC11G15310, OPUNC11G15320,
OPUNC11G15330, OPUNC11G15340, OPUNC11G15370, OPUNC11G15390, OPUNC11G15430, OPUNC11G15440, OPUNC11G15460, OPUNC11G15530, OPUNC11G15610, OPUNC11G15650, OPUNC11G15690, OPUNC11G15770, OPUNC11G15820, OPUNC11G15890, OPUNC11G15980, OPUNC11G15990, OPUNC11G16060, OPUNC11G16070, OPUNC11G16090, OPUNC11G16240, OPUNC11G16260, OPUNC11G16270, OPUNC11G16300, OPUNC11G16370, OPUNC11G16410,
OPUNC11G16440, OPUNC11G16580, OPUNC11G16660, OPUNC11G16670, OPUNC11G16690, OPUNC11G16710, OPUNC11G16730, OPUNC11G16770, OPUNC11G16780, OPUNC11G16810, OPUNC11G17010, OPUNC11G17040, OPUNC11G17100, OPUNC11G17160, OPUNC11G17230, OPUNC11G17240, OPUNC11G17290, OPUNC11G17300, OPUNC11G17380, OPUNC11G17450, OPUNC11G17470, OPUNC11G17520, OPUNC11G17540, OPUNC11G17570, OPUNC11G17580,
OPUNC11G17610, OPUNC11G17620, OPUNC11G17630, OPUNC11G17660, OPUNC11G17690, OPUNC11G17800, OPUNC11G17870, OPUNC11G17940, OPUNC11G18220, OPUNC11G18230, OPUNC11G18240, OPUNC11G18260, OPUNC11G18290, OPUNC11G18310, OPUNC11G18340, OPUNC11G18360, OPUNC11G18420, OPUNC11G18440, OPUNC11G18500, OPUNC11G18530, OPUNC11G18700, OPUNC11G18760, OPUNC11G18800, OPUNC11G18850, OPUNC11G18910,
OPUNC11G19000, OPUNC11G19020, OPUNC11G19040, OPUNC11G19190, OPUNC11G19280, OPUNC11G19290, OPUNC11G19310, OPUNC11G19330, OPUNC11G19350, OPUNC11G19420, OPUNC11G19550, OPUNC11G19570, OPUNC11G19780, OPUNC11G19820, OPUNC11G19930, OPUNC11G19990, OPUNC11G20060, OPUNC11G20080, OPUNC11G20130, OPUNC11G20150, OPUNC12G00100, OPUNC12G00140, OPUNC12G00160, OPUNC12G00230, OPUNC12G00260,
OPUNC12G00270, OPUNC12G00300, OPUNC12G00320, OPUNC12G00370, OPUNC12G00380, OPUNC12G00420, OPUNC12G00450, OPUNC12G00470, OPUNC12G00630, OPUNC12G00660, OPUNC12G00910, OPUNC12G01120, OPUNC12G01130, OPUNC12G01140, OPUNC12G01170, OPUNC12G01250, OPUNC12G01330, OPUNC12G01410, OPUNC12G01460, OPUNC12G01480, OPUNC12G01490, OPUNC12G01510, OPUNC12G01590, OPUNC12G01610, OPUNC12G01630,
OPUNC12G01670, OPUNC12G01820, OPUNC12G01830, OPUNC12G01850, OPUNC12G01870, OPUNC12G01900, OPUNC12G01920, OPUNC12G01970, OPUNC12G02040, OPUNC12G02050, OPUNC12G02070, OPUNC12G02090, OPUNC12G02120, OPUNC12G02130, OPUNC12G02150, OPUNC12G02160, OPUNC12G02170, OPUNC12G02220, OPUNC12G02240, OPUNC12G02260, OPUNC12G02270, OPUNC12G02340, OPUNC12G02370, OPUNC12G02400, OPUNC12G02460,
OPUNC12G02490, OPUNC12G02520, OPUNC12G02640, OPUNC12G02680, OPUNC12G02730, OPUNC12G02770, OPUNC12G02780, OPUNC12G02830, OPUNC12G02850, OPUNC12G02900, OPUNC12G02930, OPUNC12G02990, OPUNC12G03000, OPUNC12G03060, OPUNC12G03080, OPUNC12G03090, OPUNC12G03110, OPUNC12G03140, OPUNC12G03180, OPUNC12G03200, OPUNC12G03210, OPUNC12G03220, OPUNC12G03240, OPUNC12G03250, OPUNC12G03270,
OPUNC12G03280, OPUNC12G03310, OPUNC12G03390, OPUNC12G03430, OPUNC12G03440, OPUNC12G03490, OPUNC12G03540, OPUNC12G03550, OPUNC12G03590, OPUNC12G03610, OPUNC12G03620, OPUNC12G03630, OPUNC12G03640, OPUNC12G03660, OPUNC12G03680, OPUNC12G03710, OPUNC12G03790, OPUNC12G03820, OPUNC12G03840, OPUNC12G03880, OPUNC12G03970, OPUNC12G03990, OPUNC12G04050, OPUNC12G04070, OPUNC12G04090,
OPUNC12G04150, OPUNC12G04180, OPUNC12G04200, OPUNC12G04210, OPUNC12G04240, OPUNC12G04260, OPUNC12G04310, OPUNC12G04360, OPUNC12G04400, OPUNC12G04450, OPUNC12G04470, OPUNC12G04490, OPUNC12G04530, OPUNC12G04550, OPUNC12G04600, OPUNC12G04610, OPUNC12G04620, OPUNC12G04690, OPUNC12G04700, OPUNC12G04740, OPUNC12G04750, OPUNC12G04810, OPUNC12G04830, OPUNC12G04860, OPUNC12G04890,
OPUNC12G04950, OPUNC12G04970, OPUNC12G04990, OPUNC12G05020, OPUNC12G05070, OPUNC12G05080, OPUNC12G05110, OPUNC12G05170, OPUNC12G05210, OPUNC12G05260, OPUNC12G05290, OPUNC12G05370, OPUNC12G05490, OPUNC12G05720, OPUNC12G05820, OPUNC12G05880, OPUNC12G05920, OPUNC12G05950, OPUNC12G05970, OPUNC12G06040, OPUNC12G06120, OPUNC12G06130, OPUNC12G06200, OPUNC12G06290, OPUNC12G06320,
OPUNC12G06330, OPUNC12G06380, OPUNC12G06390, OPUNC12G06510, OPUNC12G06570, OPUNC12G06670, OPUNC12G06680, OPUNC12G06700, OPUNC12G06740, OPUNC12G06780, OPUNC12G06810, OPUNC12G06820, OPUNC12G06830, OPUNC12G06960, OPUNC12G06970, OPUNC12G06990, OPUNC12G07000, OPUNC12G07010, OPUNC12G07020, OPUNC12G07040, OPUNC12G07180, OPUNC12G07190, OPUNC12G07480, OPUNC12G07500, OPUNC12G07520,
OPUNC12G07550, OPUNC12G07560, OPUNC12G07670, OPUNC12G07710, OPUNC12G07740, OPUNC12G07780, OPUNC12G07800, OPUNC12G07850, OPUNC12G07880, OPUNC12G07900, OPUNC12G07950, OPUNC12G07960, OPUNC12G07970, OPUNC12G08020, OPUNC12G08060, OPUNC12G08270, OPUNC12G08280, OPUNC12G08290, OPUNC12G08400, OPUNC12G08440, OPUNC12G08470, OPUNC12G08580, OPUNC12G08590, OPUNC12G08600, OPUNC12G08640,
OPUNC12G08680, OPUNC12G08740, OPUNC12G08800, OPUNC12G08870, OPUNC12G08880, OPUNC12G08940, OPUNC12G09000, OPUNC12G09100, OPUNC12G09130, OPUNC12G09140, OPUNC12G09170, OPUNC12G09290, OPUNC12G09310, OPUNC12G09320, OPUNC12G09330, OPUNC12G09460, OPUNC12G09480, OPUNC12G09560, OPUNC12G09620, OPUNC12G09630, OPUNC12G09650, OPUNC12G09740, OPUNC12G09900, OPUNC12G09920, OPUNC12G09930,
OPUNC12G10070, OPUNC12G10100, OPUNC12G10250, OPUNC12G10300, OPUNC12G10330, OPUNC12G10360, OPUNC12G10440, OPUNC12G10480, OPUNC12G10490, OPUNC12G10500, OPUNC12G10600, OPUNC12G10620, OPUNC12G10630, OPUNC12G10700, OPUNC12G10730, OPUNC12G10760, OPUNC12G10770, OPUNC12G10820, OPUNC12G10830, OPUNC12G11000, OPUNC12G11040, OPUNC12G11090, OPUNC12G11140, OPUNC12G11150, OPUNC12G11240,
OPUNC12G11250, OPUNC12G11430, OPUNC12G11470, OPUNC12G11480, OPUNC12G11520, OPUNC12G11530, OPUNC12G11550, OPUNC12G11570, OPUNC12G11590, OPUNC12G11600, OPUNC12G11610, OPUNC12G11680, OPUNC12G11690, OPUNC12G11710, OPUNC12G11720, OPUNC12G11730, OPUNC12G11760, OPUNC12G11770, OPUNC12G11790, OPUNC12G11810, OPUNC12G11820, OPUNC12G11850, OPUNC12G11860, OPUNC12G11870, OPUNC12G11880,
OPUNC12G11910, OPUNC12G11940, OPUNC12G11970, OPUNC12G11990, OPUNC12G12000, OPUNC12G12010, OPUNC12G12070, OPUNC12G12090, OPUNC12G12140, OPUNC12G12160, OPUNC12G12180, OPUNC12G12190, OPUNC12G12320, OPUNC12G12350, OPUNC12G12360, OPUNC12G12380, OPUNC12G12390, OPUNC12G12400, OPUNC12G12690, OPUNC12G12700, OPUNC12G12790, OPUNC12G12800, OPUNC12G12810, OPUNC12G12820, OPUNC12G12850,
OPUNC12G12870, OPUNC12G12930, OPUNC12G12940, OPUNC12G12990, OPUNC12G13000, OPUNC12G13080, OPUNC12G13090, OPUNC12G13140, OPUNC12G13150, OPUNC12G13160, OPUNC12G13210, OPUNC12G13240, OPUNC12G13300, OPUNC12G13320, OPUNC12G13350, OPUNC12G13370, OPUNC12G13380, OPUNC12G13390, OPUNC12G13420, OPUNC12G13430, OPUNC12G13530, OPUNC12G13550, OPUNC12G13700, OPUNC12G13740, OPUNC12G13750,
OPUNC12G13760, OPUNC12G13830, OPUNC12G13860, OPUNC12G13890, OPUNC12G13930, OPUNC12G13980, OPUNC12G13990, OPUNC12G14020, OPUNC12G14030, OPUNC12G14190, OPUNC12G14210, OPUNC12G14310, OPUNC12G14320, OPUNC12G14340, OPUNC12G14350, OPUNC12G14410, OPUNC12G14420, OPUNC12G14440, OPUNC12G14510, OPUNC12G14520, OPUNC12G14550, OPUNC12G14590, OPUNC12G14600, OPUNC12G14640, OPUNC12G14670,
OPUNC12G14690, OPUNC12G14700, OPUNC12G14710, OPUNC12G14720, OPUNC12G14760, OPUNC12G14780, OPUNC12G14820, OPUNC12G14850, OPUNC12G14870, OPUNC12G14900, OPUNC12G14910, OPUNC12G14930, OPUNC12G14960, OPUNC12G15050, OPUNC12G15090, OPUNC12G15100, OPUNC12G15120, OPUNC12G15150, OPUNC12G15180, OPUNC12G15340, OPUNC12G15380, OPUNC12G15440, OPUNC12G15450, OPUNC12G15460, OPUNC12G15470,
OPUNC12G15490, OPUNC12G15550, OPUNC12G15570, OPUNC12G15580, OPUNC12G15600, OPUNC12G15640, OPUNC12G15660, OPUNC12G15670, OPUNC12G15680, OPUNC12G15700, OPUNC12G15710, OPUNC12G15730, OPUNC12G15780, OPUNC12G15800, OPUNC12G15850, OPUNC12G15870, OPUNC12G15880, OPUNC12G15900, OPUNC12G15910, OPUNC12G15920, OPUNC12G15940, OPUNC12G15970, OPUNC12G16010, OPUNC12G16070, OPUNC12G16080,
OPUNC12G16090, OPUNC12G16100, OPUNC12G16110, OPUNC12G16120, OPUNC12G16140, OPUNC12G16170, OPUNC12G16190, OPUNC12G16200, OPUNC12G16210, OPUNC12G16230, OPUNC12G16280, OPUNC12G16290, OPUNC12G16300, OPUNC12G16310, OPUNC12G16320, OPUNC12G16340, OPUNC12G16420, OPUNC12G16490, OPUNC12G16510, OPUNC12G16520, OPUNC12G16550, OPUNC12G16610, OPUNC12G16630, OPUNC12G16640, OPUNC12G16670,
OPUNC12G16680, OPUNC12G16730, OPUNC12G16750, OPUNC12G16760, OPUNC12G16820, OPUNC12G16840, OPUNC12G16860, OPUNC12G16890, OPUNC12G16900, OPUNC12G16940, OPUNC12G16970, OPUNC12G16990, OPUNC12G17010, OPUNC12G17020, OPUNC12G17040, OPUNC12G17060, OPUNC12G17090, OPUNC12G17100, OPUNC12G17130, OPUNC12G17140, OPUNC12G17180, OPUNC12G17210, OPUNC12G17220, OPUNC12G17230, OPUNC12G17300,
OPUNC12G17310, OPUNC12G17350, OPUNC12G17360, OPUNC12G17400, OPUNC12G17440, OPUNC12G17460, OPUNC12G17470, OPUNC12G17510, OPUNC12G17520, OPUNC12G17580, OPUNC12G17600, OPUNC12G17620, OPUNC12G17630, OPUNC12G17640, OPUNC12G17670, OPUNC12G17730, OPUNC12G17840, OPUNC12G17910, OPUNC12G17920, OPUNC12G17930, OPUNC12G17950, OPUNC12G17980, OPUNC12G18020, OPUNC12G18030, OPUNC12G18060,
OPUNC12G18170, OPUNC12G18320, OPUNC12G18340, OPUNC12G18380, OPUNC12G18400, OPUNC12G18410, OPUNC12G18430, OPUNC12G18460, OPUNC12G18470, OPUNC12G18620, OP_Ba0021N11.20, OP_Ba0021N11.22, OP_Ba0021N11.8, OP_Ba0089L24.17, OP_Ba0089L24.30, OP_Ba0089L24.35, orp1, P26-2, PFK, PFP-ALPHA, PU11, PURA
